Propanoate metabolism in Odoribacter splanchnicus ERR1203973
Subsystem of AGORA2 Odoribacter splanchnicus ERR1203973, a genome-scale metabolic model of Odoribacter splanchnicus ERR1203973, version 2.01. It holds 6 reactions and 12 genes.
Reactions are grouped by the subsystem they have in other AGORA2 strains.

reaction | equation | compartment | EC | gene rule | PMID
Acetoacetyl Coenzyme A:Acetate Coa-Transferase | Acetoacetate + ATP + CoA → Acetoacetyl-CoA + AMP + Diphosphate | cytoplasm | 6.2.1.16 | ERR1203973.contigs.RAST.CDS.1972 or (unknown gene and (ERR1203973.contigs.RAST.CDS.3220 or ERR1203973.contigs.RAST.CDS.1323 or ERR1203973.contigs.RAST.CDS.3219 or ERR1203973.contigs.RAST.CDS.934 or ERR1203973.contigs.RAST.CDS.1972 or ERR1203973.contigs.RAST.CDS.3033)) | -
Methylmalonyl-CoA mutase | Succinyl-CoA ⇌ (R)-methylmalonyl-CoA(5-) | cytoplasm | 5.4.99.2 | ERR1203973.contigs.RAST.CDS.736 or ERR1203973.contigs.RAST.CDS.737 | -
methylmalonyl-CoA epimerase | (R)-methylmalonyl-CoA(5-) ⇌ (S)-methylmalonyl-CoA(5-) | cytoplasm | 5.1.99.1 | ERR1203973.contigs.RAST.CDS.2980 | -
2-Oxobutanoate formate lyase | 2-Oxobutanoate + CoA → Formate + Propanoyl-CoA | cytoplasm | 2.3.1.54 | ERR1203973.contigs.RAST.CDS.1812 | -
Phosphate acetyltransferase | phosphate + Propanoyl-CoA → CoA + Propanoyl phosphate | cytoplasm | 2.3.1.8 | ERR1203973.contigs.RAST.CDS.1715 | -
Propionate kinase | ADP + Propanoyl phosphate ⇌ ATP + Propionate | cytoplasm | 2.7.2.1 | ERR1203973.contigs.RAST.CDS.1714 | -

Genes: ERR1203973.contigs.RAST.CDS.1972, ERR1203973.contigs.RAST.CDS.3220, ERR1203973.contigs.RAST.CDS.1323, ERR1203973.contigs.RAST.CDS.3219, ERR1203973.contigs.RAST.CDS.934, ERR1203973.contigs.RAST.CDS.3033, ERR1203973.contigs.RAST.CDS.2980, ERR1203973.contigs.RAST.CDS.736, ERR1203973.contigs.RAST.CDS.737, ERR1203973.contigs.RAST.CDS.1812, ERR1203973.contigs.RAST.CDS.1714, ERR1203973.contigs.RAST.CDS.1715